flavonoid biosynthesis (in equisetum) in Ectocarpus subulatus
Subsystem of phaeogem Ectocarpus subulatus, a genome-scale metabolic model of Ectocarpus subulatus. It holds 4 reactions and 10 genes.

1. rxn01178 (NARINGENIN-CHALCONE-SYNTHASE-RXN)
   3 H+ + 3 malonyl-CoA + (E)-4-coumaroyl-CoA => naringenin chalcone + 3 CO2 + 4 coenzyme A  (cytosol)
   Genes: (EsuBft88_49 and EsuBft232_7 and EsuBft795_4) or (EsuBft795_4) or (EsuBft88_49) or (EsuBft232_7) or (EsuBft232_7 and EsuBft795_4)

2. Naringenin chalcone isomerase (APIGNAR-RXN)
   naringenin chalcone => (2S)-naringenin  (cytosol)
   Genes: (EsuBft580_10 and EsuBft47_9) or (EsuBft300_6) or (EsuBft42_8) or (EsuBft580_10) or (EsuBft47_9)

3. dihydroflavonol,2-oxoglutarate:oxygen oxidoreductase (RXN-527)
   (+)-taxifolin + 2-oxoglutarate + dioxygen => quercetin + succinate + CO2 + H2O  (cytosol)
   Genes: (EsuBft3627_3) or (EsuBft3627_2) or (EsuBft5259_2)

4. dihydroflavonol,2-oxoglutarate:oxygen oxidoreductase (RXN1F-93)
   (+)-dihydrokaempferol + 2-oxoglutarate + dioxygen => kaempferol + succinate + CO2 + H2O + H+  (cytosol)
   Genes: (EsuBft3627_3) or (EsuBft3627_2) or (EsuBft5259_2)